A KEGG organism pathway
Organism: Streptococcus toyakuensis (Prokaryotes > Bacteria > Bacilli > Streptococcus)
The steps and any description are KEGG's general ones. This genome's genes are matched to them by orthology.

## Interactions and regulation (reference wiring, genes placed by orthology)
Key: -> activation, -| inhibition, => induced expression, =| repressed expression, --- binding, -+- dissociation, ..> indirect effect, -/- lost interaction, ... state change.
Orthophosphate is linked to the complex of pstB2/pstB1 + STYK_06670 [pstA] + STYK_06660 [pstC] + pstS (relation type not given)
L-Glutamine is linked to the complex of glnQ_1 + glnP_2 (relation type not given)
L-Aspartate/L-Glutamate/L-Glutamine is linked to the complex of glnH_1 + glnP_4/STYK_15330 [peb1B] + STYK_15300 [peb1C] (relation type not given)
Spermidine/Putrescine is linked to the complex of potA + potB + potC + STYK_06820 [potD] (relation type not given)
Fe3+ is linked to the complex of ABC-NBD_2/ABC-NBD_8 + ABC-MSP_2/STYK_17870 [afuB] + ABC-SBP_1/STYK_17840 [afuA]/STYK_17850 [afuA] (relation type not given)
L-Cystine is linked to the complex of STYK_13330 [tcyC] + STYK_13340 [tcyB] + ABC-SBP_4 (relation type not given)
L-Cystine is linked to the complex of STYK_17530 [tcyN] + STYK_17540 [tcyM] + STYK_17550 [tcyL] (relation type not given)
L-Arginine/L-Lysine/L-Histidine is linked to the complex of glnP_1 + STYK_07870 [artR] (relation type not given)
Maltose/Maltodextrin is linked to STYK_15360 [msmX] (relation type not given)
Betaine/Choline/L-Proline is linked to the complex of proV + STYK_04030 [opuC] (relation type not given)
Galactose oligosaccharide/Cyclomaltodextrin/Maltodextrin is linked to the complex of STYK_15360 [msmX] + malD + malC + malX (relation type not given)
L-Lysine is linked to the complex of glnQ_3 + glnH_2 (relation type not given)
L-Valine/L-Leucine/L-Isoleucine is linked to the complex of livF + livG + livM + livH + livJ (relation type not given)
Bacitracin is linked to ABC-MSD (relation type not given)
Melibiose/Raffinose/Isomaltotriose is linked to the complex of STYK_15360 [msmX] + msmG + msmF + msmE (relation type not given)
Mannitol/D-Sorbitol is linked to STYK_15360 [msmX] (relation type not given)
D-Methionine is linked to the complex of metN + STYK_18530 [metI] + STYK_18560 [metQ] (relation type not given)
Sucrose/Maltose/alpha,alpha-Trehalose is linked to STYK_15360 [msmX] (relation type not given)
Aldotetraouronic acid is linked to STYK_18920 [lplA] (relation type not given)
Oligopeptide is linked to the complex of amiF + amiE + amiD + amiC + aliA_1/STYK_16470 [oppA] (relation type not given)
Cellobiose is linked to STYK_15360 [msmX] (relation type not given)
alpha-1,5-L-Arabinobiose/alpha-1,5-L-Arabinotriose/alpha-1,5-L-Arabinotetraose is linked to STYK_15360 [msmX] (relation type not given)
Chitobiose is linked to STYK_15360 [msmX] (relation type not given)
D-Glucose/D-Mannose is linked to STYK_15360 [msmX] (relation type not given)
Adenosine/Inosine/Uridine is linked to the complex of STYK_08060 [bmpA] + STYK_08090 [nupC] + STYK_08070 [nupA] + ABC-MSP_6 (relation type not given)
Zinc cation is linked to the complex of adcC + adcB + lmb/adcA (relation type not given)
Manganese/Zinc cation is linked to the complex of STYK_05790 [psaB] + psaA (relation type not given)
AI-2/D-Ribose/D-Xylose is linked to the complex of rbsA + rbsC + rbsB (relation type not given)
Biotin is linked to STYK_07530 [bioY] (relation type not given)
Biotin is linked to the complex of cbiQ/ecfT + ecfA_2 + STYK_07530 [bioY] (relation type not given)

## Genes
livG (STYK_13610): branched-chain amino acid transport system ATP-binding protein [K01995]
livF (STYK_13600): branched-chain amino acid transport system ATP-binding protein [K01996]
livH (STYK_13630): branched-chain amino acid transport system permease protein [K01997]
livM (STYK_13620): branched-chain amino acid transport system permease protein [K01998]
livJ (STYK_13640): branched-chain amino acid transport system substrate-binding protein [K01999]
ABC-NBD_2 (STYK_04340): iron(III) transport system ATP-binding protein [K02010; EC 7.2.2.7]
ABC-NBD_8 (STYK_17860): iron(III) transport system ATP-binding protein [K02010; EC 7.2.2.7]
ABC-MSP_2 (STYK_04350): iron(III) transport system permease protein [K02011]
STYK_17870: iron(III) transport system permease protein [K02011]
ABC-SBP_1 (STYK_04330): iron(III) transport system substrate-binding protein [K02012]
STYK_17840: iron(III) transport system substrate-binding protein [K02012]
STYK_17850: iron(III) transport system substrate-binding protein [K02012]
pstB2 (STYK_06680): phosphate transport system ATP-binding protein [K02036; EC 7.3.2.1]
pstB1 (STYK_06690): phosphate transport system ATP-binding protein [K02036; EC 7.3.2.1]
STYK_06660: phosphate transport system permease protein [K02037]
STYK_06670: phosphate transport system permease protein [K02038]
pstS (STYK_06650): phosphate transport system substrate-binding protein [K02040]
metN (STYK_18540): D-methionine transport system ATP-binding protein [K02071]
STYK_18530: D-methionine transport system permease protein [K02072]
STYK_18560: D-methionine transport system substrate-binding protein [K02073]
ABC-SBP_4 (STYK_18570): L-cystine transport system substrate-binding protein [K02424]
STYK_07530: biotin transport system substrate-specific component [K03523]
STYK_04030: osmoprotectant transport system substrate-binding protein [K05845, K05846]
proV (STYK_04020): osmoprotectant transport system ATP-binding protein [K05847; EC 7.6.2.9]
rbsD (STYK_11920): D-ribose pyranase [K06726; EC 5.4.99.62]
STYK_08060: basic membrane protein A and related proteins [K07335]
ftsX (STYK_13560): cell division transport system permease protein [K09811]
ftsE (STYK_13570): cell division transport system ATP-binding protein [K09812]
lmb (STYK_10570): zinc transport system substrate-binding protein [K09815]
adcA (STYK_19030): zinc transport system substrate-binding protein [K09815]
adcB (STYK_19040): zinc transport system permease protein [K09816]
adcC (STYK_19050): zinc transport system ATP-binding protein [K09817; EC 7.2.2.20]
STYK_13340: L-cystine transport system permease protein [K10009]
STYK_13330: L-cystine transport system ATP-binding protein [K10010; EC 7.4.2.1]
glnP_2 (STYK_12000): glutamine transport system substrate-binding protein [K10036, K10037]
glnQ_1 (STYK_12010): glutamine transport system ATP-binding protein [K10038; EC 7.4.2.1]
glnH_1 (STYK_15310): aspartate/glutamate/glutamine transport system substrate-binding protein [K10039]
glnP_4 (STYK_15320): aspartate/glutamate/glutamine transport system permease protein [K10040]
STYK_15330: aspartate/glutamate/glutamine transport system permease protein [K10040]
STYK_15300: aspartate/glutamate/glutamine transport system ATP-binding protein [K10041; EC 7.4.2.1]
STYK_15360: multiple sugar transport system ATP-binding protein [K10112; EC 7.5.2.-]
msmE (STYK_03950): raffinose/stachyose/melibiose transport system substrate-binding protein [K10117]
msmF (STYK_03960): raffinose/stachyose/melibiose transport system permease protein [K10118]
msmG (STYK_03970): raffinose/stachyose/melibiose transport system permease protein [K10119]
rbsB (STYK_11890): ribose transport system substrate-binding protein [K10439]
rbsC (STYK_11900): ribose transport system permease protein [K10440]
rbsA (STYK_11910): ribose transport system ATP-binding protein [K10441; EC 7.5.2.7]
amiF (STYK_02890): oligopeptide transport system ATP-binding protein [K10823]
STYK_05790: manganese/zinc transport system ATP-binding protein [K10830; EC 7.2.2.5]
STYK_17780: multidrug/hemolysin transport system ATP-binding protein [K11050]
STYK_17770: multidrug/hemolysin transport system permease protein [K11051]
STYK_06820: spermidine/putrescine transport system substrate-binding protein [K11069]
potC (STYK_06810): spermidine/putrescine transport system permease protein [K11070]
potB (STYK_06800): spermidine/putrescine transport system permease protein [K11071]
potA (STYK_06790): spermidine/putrescine transport system ATP-binding protein [K11072; EC 7.6.2.11]
comA (STYK_00490): bacteriocin cleavage/export ABC transporter [K12292; EC 3.4.22.-]
aliA_1 (STYK_12970): peptide ABC transporter ATP-binding protein [K15580]
STYK_16470: peptide-binding protein [K15580]
amiC (STYK_02860): oligopeptide transport system permease protein [K15581]
amiD (STYK_02870): oligopeptide transport system permease protein [K15582]
amiE (STYK_02880): oligopeptide transport system ATP-binding protein [K15583]
malX (STYK_01440): arabinogalactan oligomer / maltooligosaccharide transport system substrate-binding protein [K15770]
malC (STYK_01430): arabinogalactan oligomer / maltooligosaccharide transport system permease protein [K15771]
malD (STYK_01420): arabinogalactan oligomer / maltooligosaccharide transport system permease protein [K15772]
cbiQ (STYK_16870): energy-coupling factor transport system permease protein [K16785]
ecfT (STYK_19440): energy-coupling factor transport system permease protein [K16785]
ecfA_2 (STYK_19460): energy-coupling factor transport system ATP-binding protein [K16786; EC 7.-.-.-]
STYK_17550: L-cystine transport system permease protein [K16958]
STYK_17540: L-cystine transport system permease protein [K16959]
STYK_17530: L-cystine transport system ATP-binding protein [K16960; EC 7.4.2.1]
glnH_2 (STYK_17010): putative lysine transport system substrate-binding protein [K17073]
glnQ_3 (STYK_17020): putative lysine transport system ATP-binding protein [K17076]
glnP_1 (STYK_07860): arginine/lysine/histidine transport system permease protein [K17077]
STYK_18920: ABC transporter substrate-binding protein [K17318]
STYK_10290: macrolide transport system ATP-binding/permease protein [K18231]
STYK_17150: ABC transporter [K18887]
STYK_04230: ATP-binding cassette, subfamily B, multidrug efflux pump [K18889]
ABC-N_P (STYK_04240): ATP-binding cassette, subfamily B, multidrug efflux pump [K18890]
STYK_01650: ATP-binding cassette, subfamily B, multidrug efflux pump [K18891]
STYK_01660: ATP-binding cassette, subfamily B, multidrug efflux pump [K18892]
ABC-MSD (STYK_12080): bacitracin transport system permease protein [K19084]
psaA (STYK_05770): manganese/zinc transport system substrate-binding protein [K19971]
STYK_03400: bacteriocin cleavage/export ABC transporter [K20344]
STYK_07870: arginine/lysine/histidine transport system ATP-binding protein [K23060; EC 7.4.2.1]
ABC-MSP_6 (STYK_08080): general nucleoside transport system permease protein [K23535]
STYK_08090: general nucleoside transport system permease protein [K23536]
STYK_08070: general nucleoside transport system ATP-binding protein [K23537]

Name of this pathway: ABC transporters - Streptococcus toyakuensis
KEGG pathway stoy02010
Class: Environmental Information Processing > Membrane transport
